Organism: Fictibacillus aquaticus. Proteins placed by automatic annotation (unreviewed entries).

Sub-pathway: adenosylcobalamin from cob(II)yrinate a,c-diamide
Step 2 of 7: corrinoid adenosyltransferase (EC 2.5.1.17). Genes: CGZ90_15530 (A0A235F6W1)
  2 cob(II)yrinate a,c diamide + reduced [electron-transfer flavoprotein] + 2 ATP = 2 adenosylcob(III)yrinate a,c-diamide + 2 triphosphate + oxidized [electron-transfer flavoprotein] + 3 H(+) [RHEA:11528]
  2 cob(II)alamin + reduced [electron-transfer flavoprotein] + 2 ATP = 2 adenosylcob(III)alamin + 2 triphosphate + oxidized [electron-transfer flavoprotein] + 3 H(+) [RHEA:28671]

Pathway: adenosylcobalamin biosynthesis (cofactor biosynthesis) in Fictibacillus aquaticus.
